Pyruvate fermentation in Gracilibacillus oryzae

Class: Fermentation. Proteins placed by automatic annotation (unreviewed entries).

Sub-pathway: formate from pyruvate
Step 1 of 1: formate C-acetyltransferase (EC 2.3.1.54). Genes: pflB (F9U64_06190, A0A7C8L4W6)
  formate + acetyl-CoA = pyruvate + CoA [RHEA:11844]
